Organism: Frigidibacter albus. Proteins placed by automatic annotation (unreviewed entries).

Member: glycerol-3-phosphate dehydrogenase [NAD(P)(+)] (EC 1.1.1.94); glycerol-3-phosphate dehydrogenase (NAD(+)) (EC 1.1.1.8). Genes: gpsA (GS660_10370, A0A6L8VGR5)
  sn-glycerol 3-phosphate + NAD(+) = dihydroxyacetone phosphate + NADH + H(+) [RHEA:11092]
  sn-glycerol 3-phosphate + NADP(+) = dihydroxyacetone phosphate + NADPH + H(+) [RHEA:11096]

Pathway: glycerophospholipid metabolism (membrane lipid metabolism) in Frigidibacter albus.
